Spry regulation of FGF signaling

Organism: Rattus norvegicus
Source: Reactome R-RNO-1295596

Inferred computationally, by protein orthology, from the curated human pathway; names of forms and residue numbers follow that pathway's proteins.

Evidence (PubMed): 9458049, 19570949, 16893902, 19690147

Parent pathway: Negative regulation of FGFR1 signaling; Negative regulation of FGFR2 signaling; Negative regulation of FGFR3 signaling; Negative regulation of FGFR4 signaling

Steps in order:

Reaction 1: PPA2A dephosphorylates SPRY2
Inputs: PPA2A (A:C):S112/S115 p-SPRY2
Outputs: PPA2A(A:C):SPRY2 + 2 Pi
Compartment: cytosol
Catalysed by: PPA2A (A:C):S112/S115 p-SPRY2, protein serine/threonine phosphatase activity (EC 3.1.3.16)
Where:
  PPA2A (A:C):S112/S115 p-SPRY2 = complex of phospho-Spry2 {O-phospho-L-serine at 112, O-phospho-L-serine at 115}, PP2A (A:C)
  PP2A (A:C) = complex of Ppp2r1a, PP2A (Calpha/Cbeta)
  PP2A (Calpha/Cbeta) = any of PPP2CA, PPP2CB
  PPA2A(A:C):SPRY2 = complex of PP2A (A:C), SPRY2
Evidence (PubMed): 17255109
Leads to: step 2

Reaction 2: SPRY2 translocates to the plasma membrane
Inputs: PPA2A(A:C):SPRY2 [cytosol]
Outputs: PP2A(A:C):SPRY2 [plasma membrane]
Where:
  PP2A(A:C):SPRY2 = complex of PP2A (A:C), SPRY2
Evidence (PubMed): 11238463, 11279012, 12391162, 10887178
Leads to: step 3, step 9

Reaction 3: SRC phosphorylates SPRY2 on Y55 and Y227
Inputs: 2 ATP [cytosol] + PP2A(A:C):SPRY2 [plasma membrane]
Outputs: PP2A(A:C):Y55/Y227-pSPRY2 [plasma membrane] + 2 ADP [cytosol]
Catalysed by: SRC-1 [plasma membrane], protein tyrosine kinase activity (active unit: SRC-1) (EC 2.7.10.2)
Negative regulators: PP2A(A:C):S112/S121-pSPRY2 [plasma membrane]
Where:
  PP2A(A:C):Y55/Y227-pSPRY2 = complex of PP2A (A:C), phospho-Spry2 {O4'-phospho-L-tyrosine at 55, O4'-phospho-L-tyrosine at 227}
  PP2A(A:C):S112/S121-pSPRY2 = complex of phospho-Spry2 {O-phospho-L-serine at 112, O-phospho-L-serine at 121}, PP2A (A:C)
Evidence (PubMed): 12815057, 15637081, 16479008, 15564375
Leads to: step 7, step 4

Reaction 4: SPRY2 binds CBL
Inputs: CBL [cytosol] + PP2A(A:C):Y55/Y227-pSPRY2 [plasma membrane]
Outputs: Y55/Y227-pSPRY2:CBL [plasma membrane] + PP2A (A:C) [cytosol]
Where:
  Y55/Y227-pSPRY2:CBL = complex of CBL, phospho-Spry2 {O4'-phospho-L-tyrosine at 55, O4'-phospho-L-tyrosine at 227}
Evidence (PubMed): 12815057, 12593796, 11053437
Leads to: step 5

Reaction 5: Phosphorylated SPRY2 is ubiquitinated by CBL
Inputs: Y55/Y227-pSPRY2:CBL [plasma membrane] + ubiquitin [cytosol]
Outputs: Ub:Y55/Y227-pSPRY2:CBL [plasma membrane]
Catalysed by: Y55/Y227-pSPRY2:CBL [plasma membrane], ubiquitin protein ligase activity (active unit: CBL) (EC 2.3.2.-)
Where:
  ubiquitin = any of Uba52(1-76), Ubc(1-76), UBB(1-76), Rps27a(1-76)
  Ub:Y55/Y227-pSPRY2:CBL = complex of CBL, ubiquitin, phospho-Spry2 {O4'-phospho-L-tyrosine at 55, O4'-phospho-L-tyrosine at 227}
Evidence (PubMed): 12593795, 12593796
Leads to: step 6

Reaction 6: CBL dissociates from ubiquitinated p-SPRY2
Inputs: Ub:Y55/Y227-pSPRY2:CBL [plasma membrane]
Outputs: CBL [cytosol] + Ub-(Y55/Y227)p-SPRY2 [plasma membrane]
Where:
  Ub-(Y55/Y227)p-SPRY2 = complex of ubiquitin, phospho-Spry2 {O4'-phospho-L-tyrosine at 55, O4'-phospho-L-tyrosine at 227}
Evidence (PubMed): 12593795, 12593796

Reaction 7: SPRY2 binds GRB2
Inputs: GRB2-1 [cytosol] + PP2A(A:C):Y55/Y227-pSPRY2 [plasma membrane]
Outputs: PPA2A (A:C):Y55/Y227 p-SPRY2:GRB2 [plasma membrane]
Where:
  PPA2A (A:C):Y55/Y227 p-SPRY2:GRB2 = complex of GRB2-1, PP2A(A:C):Y55/Y227-pSPRY2
Evidence (PubMed): 16893902, 15637081
Leads to: step 8

Reaction 8: PPTN11 dephosphorylates SPRY2
Inputs: PPA2A (A:C):Y55/Y227 p-SPRY2:GRB2 [plasma membrane]
Outputs: GRB2-1 [cytosol] + PP2A(A:C):Y55/Y227-pSPRY2 [plasma membrane]
Catalysed by: PTPN11 [cytosol], protein tyrosine phosphatase activity (EC 3.1.3.48)
Evidence (PubMed): 17993263, 15031289

Reaction 9: SPRY2 is phosphorylated by phosphorylated MNK1
Inputs: 2 ATP [cytosol] + PP2A(A:C):SPRY2 [plasma membrane]
Outputs: PP2A(A:C):S112/S121-pSPRY2 [plasma membrane] + 2 ADP [cytosol]
Catalysed by: p-T250,T255,T385,S437-MKNK1 (Mknk1) [cytosol], protein serine/threonine kinase activity (EC 2.7.11.-)
Where:
  p-T250,T255,T385,S437-MKNK1 (Mknk1): with O-phospho-L-threonine at 250, O-phospho-L-threonine at 255, O-phospho-L-threonine at 385, O-phospho-L-serine at 437
Evidence (PubMed): 16479008, 19690147

Reaction 10: SPRY2 is serine phosphorylated in response to MAPK activation
Inputs: SPRY2:B-RAF
Outputs: S110/S120 p-SPRY2:B-RAF
Compartment: cytosol
Positive regulators: p-ERK dimer
Where:
  SPRY2:B-RAF = complex of SPRY2, BRAF
  S110/S120 p-SPRY2:B-RAF = complex of phospho-Spry2 {O-phospho-L-serine at 110, O-phospho-L-serine at 120}, BRAF
  p-ERK dimer = any of p-T202, Y204 MAPK3 dimer, p-T185,Y187 MAPK1 dimer
  p-T202, Y204 MAPK3 dimer = complex of 2 p-T202,Y204-MAPK3 (Mapk3)
  p-T202,Y204-MAPK3 (Mapk3): with O-phospho-L-threonine at 202, O4'-phospho-L-tyrosine at 204
  p-T185,Y187 MAPK1 dimer = complex of 2 p-T185,Y187-MAPK1 (Mapk1)
  p-T185,Y187-MAPK1 (Mapk1): with O-phospho-L-threonine at 185, O4'-phospho-L-tyrosine at 187
Evidence (PubMed): 19690147, 11698404
Leads to: step 11

Reaction 11: B-RAF dissociates from S110/S120 p-SPRY2
Inputs: S110/S120 p-SPRY2:B-RAF
Outputs: phospho-Spry2 {O-phospho-L-serine at 110, O-phospho-L-serine at 120} + BRAF
Compartment: cytosol
Evidence (PubMed): 19690147

Participating genes (16): Braf, Cbl, Grb2, Mapk1, Mapk3, Mknk1, Ppp2ca, Ppp2cb, Ppp2r1a, Ptpn11, Rps27a, Spry2, Src, Uba52, Ubb, Ubc